Menaquinone biosynthesis in Streptomyces malaysiense

Class: Quinol/quinone metabolism. Proteins placed by automatic annotation (unreviewed entries).

Sub-pathway: menaquinol from 1,4-dihydroxy-2-naphthoate
Step 2 of 2: demethylmenaquinone methyltransferase (EC 2.1.1.163). Genes: menG (VT52_025175, A0A1J4PXR4)
  a 2-demethylmenaquinol + S-adenosyl-L-methionine = a menaquinol + S-adenosyl-L-homocysteine + H(+) [RHEA:42640]

Not placed at a step:
Member: futalosine hydrolase (EC 3.2.2.26). Genes: mqnB (VT52_014150, A0A1J4Q4E6)
  futalosine + H2O = dehypoxanthine futalosine + hypoxanthine [RHEA:25904]
Member: aminodeoxyfutalosine synthase (EC 2.5.1.120). Genes: mqnE (VT52_025060, A0A1J4PVT6)
  3-[(1-carboxyvinyl)-oxy]benzoate + S-adenosyl-L-methionine + H2O = 6-amino-6-deoxyfutalosine + hydrogencarbonate + L-methionine + H(+) [RHEA:33075]
Member: cyclic dehypoxanthinyl futalosine synthase (EC 1.21.98.1). Genes: mqnC (VT52_025165, A0A1J4PX70)
  dehypoxanthine futalosine + S-adenosyl-L-methionine = cyclic dehypoxanthinylfutalosinate + 5'-deoxyadenosine + L-methionine + H(+) [RHEA:33083]
Member: 5,8-dihydroxy-2-naphthoate synthase (EC 4.1.99.29). Genes: mqnD (VT52_014145, A0A1J4Q482)
  cyclic dehypoxanthinylfutalosinate = 1,4-dihydroxy-6-naphthoate + dihydroxyacetone [RHEA:33087]
Member: chorismate dehydratase (EC 4.2.1.151). Genes: mqnA (VT52_025150, A0A1J4PVV5)
  chorismate = 3-[(1-carboxyvinyl)-oxy]benzoate + H2O [RHEA:40051]
